XMP biosynthesis via de novo pathway in Phaetusa simplex

Class: Purine metabolism. Proteins placed by automatic annotation (unreviewed entries).

Sub-pathway: XMP from IMP
Step 1 of 1: IMP dehydrogenase (EC 1.1.1.205). Genes: Impdh2 (PHASIM_R04574, A0A7L4B6N8)
  IMP + NAD(+) + H2O = XMP + NADH + H(+) [RHEA:11708]
